Organism: Clostridium thermosuccinogenes. Proteins placed by automatic annotation (unreviewed entries).

Sub-pathway: glycerone phosphate from L-rhamnose
Step 1 of 3: L-rhamnose isomerase (EC 5.3.1.14). Genes: rhaA (CDQ84_14505, A0A2K2F2D3)
  L-rhamnopyranose = L-rhamnulose [RHEA:23160]

Pathway: L-rhamnose degradation (carbohydrate degradation) in Clostridium thermosuccinogenes.
